IMP biosynthesis via de novo pathway in Anoxybacillus tengchongensis

Class: Purine metabolism. Proteins placed by automatic annotation (unreviewed entries).

Sub-pathway: IMP from 5-formamido-1-(5-phospho-D-ribosyl)imidazole-4-carboxamide
Step 1 of 1: IMP cyclohydrolase (EC 3.5.4.10); phosphoribosylaminoimidazolecarboxamide formyltransferase (EC 2.1.2.3). Genes: purH (HNQ82_001785, A0A7W9YRV6)
  IMP + H2O = 5-formamido-1-(5-phospho-D-ribosyl)imidazole-4-carboxamide [RHEA:18445]
  (6R)-10-formyltetrahydrofolate + 5-amino-1-(5-phospho-beta-D-ribosyl)imidazole-4-carboxamide = 5-formamido-1-(5-phospho-D-ribosyl)imidazole-4-carboxamide + (6S)-5,6,7,8-tetrahydrofolate [RHEA:22192]

Sub-pathway: N(1)-(5-phospho-D-ribosyl)glycinamide from 5-phospho-alpha-D-ribose 1-diphosphate
Step 1 of 2: amidophosphoribosyltransferase (EC 2.4.2.14). Genes: purF (HNQ82_001782, A0A7W9YTN0)
  5-phospho-beta-D-ribosylamine + L-glutamate + diphosphate = 5-phospho-alpha-D-ribose 1-diphosphate + L-glutamine + H2O [RHEA:14905]
Step 2 of 2: phosphoribosylamine--glycine ligase (EC 6.3.4.13). Genes: purD (HNQ82_001786, A0A7W9YRK8)
  5-phospho-beta-D-ribosylamine + glycine + ATP = N(1)-(5-phospho-beta-D-ribosyl)glycinamide + ADP + phosphate + H(+) [RHEA:17453]

Sub-pathway: N(2)-formyl-N(1)-(5-phospho-D-ribosyl)glycinamide from N(1)-(5-phospho-D-ribosyl)glycinamide (10-formyl THF route)
Step 1 of 1: phosphoribosylglycinamide formyltransferase 1 (EC 2.1.2.2). Genes: purN (HNQ82_001784, A0A7W9YRD9)
  N(1)-(5-phospho-beta-D-ribosyl)glycinamide + (6R)-10-formyltetrahydrofolate = N(2)-formyl-N(1)-(5-phospho-beta-D-ribosyl)glycinamide + (6S)-5,6,7,8-tetrahydrofolate + H(+) [RHEA:15053]

Sub-pathway: 5-amino-1-(5-phospho-D-ribosyl)imidazole from N(2)-formyl-N(1)-(5-phospho-D-ribosyl)glycinamide
Step 1 of 2: phosphoribosylformylglycinamidine synthase (EC 6.3.5.3). Genes: purL (HNQ82_001781, A0A7W9YRC7), purS (HNQ82_001779, A0A7W9YRD0)
  N(2)-formyl-N(1)-(5-phospho-beta-D-ribosyl)glycinamide + L-glutamine + ATP + H2O = 2-formamido-N(1)-(5-O-phospho-beta-D-ribosyl)acetamidine + L-glutamate + ADP + phosphate + H(+) [RHEA:17129]
Step 1 of 2: phosphoribosylformylglycinamidine synthase (EC 6.3.5.3); glutaminase (EC 3.5.1.2). Genes: purQ (HNQ82_001780, A0A7W9YRG0)
  N(2)-formyl-N(1)-(5-phospho-beta-D-ribosyl)glycinamide + L-glutamine + ATP + H2O = 2-formamido-N(1)-(5-O-phospho-beta-D-ribosyl)acetamidine + L-glutamate + ADP + phosphate + H(+) [RHEA:17129]
  L-glutamine + H2O = L-glutamate + NH4(+) [RHEA:15889]
Step 2 of 2: phosphoribosylformylglycinamidine cyclo-ligase (EC 6.3.3.1). Genes: purM (HNQ82_001783, A0A7W9YRD1)
  2-formamido-N(1)-(5-O-phospho-beta-D-ribosyl)acetamidine + ATP = 5-amino-1-(5-phospho-beta-D-ribosyl)imidazole + ADP + phosphate + H(+) [RHEA:23032]

Sub-pathway: 5-amino-1-(5-phospho-D-ribosyl)imidazole-4-carboxylate from 5-amino-1-(5-phospho-D-ribosyl)imidazole (N5-CAIR route)
Step 1 of 2: 5-(carboxyamino)imidazole ribonucleotide synthase (EC 6.3.4.18). Genes: purK (HNQ82_001776, A0A7X0D9X5)
  5-amino-1-(5-phospho-beta-D-ribosyl)imidazole + hydrogencarbonate + ATP = 5-carboxyamino-1-(5-phospho-D-ribosyl)imidazole + ADP + phosphate + 2 H(+) [RHEA:19317]
Step 2 of 2: 5-(carboxyamino)imidazole ribonucleotide mutase (EC 5.4.99.18). Genes: purE (HNQ82_001775, A0A7X0DBB2)
  5-carboxyamino-1-(5-phospho-D-ribosyl)imidazole + H(+) = 5-amino-1-(5-phospho-D-ribosyl)imidazole-4-carboxylate [RHEA:13193]

Sub-pathway: 5-amino-1-(5-phospho-D-ribosyl)imidazole-4-carboxamide from 5-amino-1-(5-phospho-D-ribosyl)imidazole-4-carboxylate
Step 1 of 2: phosphoribosylaminoimidazolesuccinocarboxamide synthase (EC 6.3.2.6). Genes: purC (HNQ82_001778, A0A7W9YRN1)
  5-amino-1-(5-phospho-D-ribosyl)imidazole-4-carboxylate + L-aspartate + ATP = (2S)-2-[5-amino-1-(5-phospho-beta-D-ribosyl)imidazole-4-carboxamido]succinate + ADP + phosphate + 2 H(+) [RHEA:22628]
Step 2 of 2: adenylosuccinate lyase (EC 4.3.2.2). Genes: HNQ82_001777 (A0A7X0DAK5)
  (2S)-2-[5-amino-1-(5-phospho-beta-D-ribosyl)imidazole-4-carboxamido]succinate = 5-amino-1-(5-phospho-beta-D-ribosyl)imidazole-4-carboxamide + fumarate [RHEA:23920]
  N(6)-(1,2-dicarboxyethyl)-AMP = fumarate + AMP [RHEA:16853]

Sub-pathway: formate from 10-formyl-5,6,7,8-tetrahydrofolate
Step 1 of 1: formyltetrahydrofolate deformylase (EC 3.5.1.10). Genes: purU (HNQ82_001605, A0A7W9YR89)
  (6R)-10-formyltetrahydrofolate + H2O = (6S)-5,6,7,8-tetrahydrofolate + formate + H(+) [RHEA:19833]
